Hydrogen sulfide biosynthesis in Cordyceps militaris CM01

Class: Sulfur metabolism. Proteins placed by automatic annotation (unreviewed entries).

Sub-pathway: sulfite from sulfate
Step 1 of 3: sulfate adenylyltransferase (EC 2.7.7.4); adenylyl-sulfate kinase (EC 2.7.1.25). Genes: MET3 (CCM_06434, G3JMC6)
  sulfate + ATP + H(+) = adenosine 5'-phosphosulfate + diphosphate [RHEA:18133]
  adenosine 5'-phosphosulfate + ATP = 3'-phosphoadenylyl sulfate + ADP + H(+) [RHEA:24152]
Step 2 of 3: adenylyl-sulfate kinase (EC 2.7.1.25). Genes: CCM_06642 (G3JN41)
  adenosine 5'-phosphosulfate + ATP = 3'-phosphoadenylyl sulfate + ADP + H(+) [RHEA:24152]
